MapMan bin: Cell wall organisation > sporopollenin > biosynthesis > long-chain fatty acid hydroxylase
Species: Lonicera japonica
Database: MapMan bin assignment (PLAZA 5.0)
Identifier: 21.8.1.8
Parent bin: Cell wall organisation > sporopollenin > biosynthesis

Genes assigned to this bin (1):
- Lj3A1035G46
